Organism: Homo sapiens

Components:
1. GPR137B (Integral membrane protein GPR137B, UniProt O60478)
2. SMC2 (Structural maintenance of chromosomes protein 2, UniProt O95347)
3. NCAPD3 (Condensin-2 complex subunit D3, UniProt P42695)
4. TRO (Trophinin, UniProt Q12816)
5. NCAPH (Condensin complex subunit 2, UniProt Q15003)
6. NCAPD2 (Condensin complex subunit 1, UniProt Q15021)
7. NCAPH2 (Condensin-2 complex subunit H2, UniProt Q6IBW4)
8. NCAPG2 (Condensin-2 complex subunit G2, UniProt Q86XI2)
9. NCAPG (Condensin complex subunit 3, UniProt Q9BPX3)
10. SMC4 (Structural maintenance of chromosomes protein 4, UniProt Q9NTJ3)

hu.MAP: huMAP3_09855.1
Evidence: machine learning method evidence used in automatic assertion (ECO:0008004)

Complex: Predicted complex GPR137B-NCAPD2-NCAPD3-NCAPG and others
Complex Portal accession: CPX-21456